Gut microbiome atlas model msp_1312: Transport
Organism: unclassified Oscillibacter (metagenomic species pangenome msp_1312)
132 reactions.
The model file names no subsystems; reactions are grouped by the subsystem or pathway that their identifiers have in BiGG, VMH, KEGG or MetaCyc, so a group may be only a fragment of its pathway.

1. t_Cl
   Cl- [boundary] ⇌ Cl- [cytosol]

2. t_Sulfate
   Sulfate [boundary] ⇌ Sulfate [cytosol]

3. t_Cu2+
   Cu2+ [boundary] ⇌ Cu2+ [cytosol]

4. t_Mg
   Mg [boundary] ⇌ Mg [cytosol]

5. t_Ca2+
   Ca2+ [boundary] ⇌ Ca2+ [cytosol]

6. t_NH3
   NH3 [boundary] ⇌ NH3 [cytosol]

7. t_H2O
   H2O [boundary] ⇌ H2O [cytosol]

8. t_Biomass
   Biomass [boundary] ⇌ Biomass [cytosol]

9. t_Butyrate
   Butyrate [boundary] ⇌ Butyrate [cytosol]

10. t_D-Lactate
   D-Lactate [boundary] ⇌ D-Lactate [cytosol]

11. t_Formate
   Formate [boundary] ⇌ Formate [cytosol]

12. t_H2
   H2 [boundary] ⇌ H2 [cytosol]

13. t_L-Lactate
   L-Lactate [boundary] ⇌ L-Lactate [cytosol]

14. t_Nitrite
   Nitrite [boundary] ⇌ Nitrite [cytosol]

15. t_Phosphate
   Phosphate [boundary] ⇌ Phosphate [cytosol]

16. t_Propionate
   Propionate [boundary] ⇌ Propionate [cytosol]

17. t_O2
   O2 [boundary] ⇌ O2 [cytosol]

18. t_D-Glucose
   D-Glucose [boundary] ⇌ D-Glucose [cytosol]

19. t_CO2
   CO2 [boundary] ⇌ CO2 [cytosol]

20. t_Acetate
   Acetate [boundary] ⇌ Acetate [cytosol]

21. t_Succinate
   Succinate [boundary] ⇌ Succinate [cytosol]

22. t_(S,S)-2,3-Butanediol
   (S,S)-2,3-Butanediol [boundary] ⇌ (S,S)-2,3-Butanediol [cytosol]

23. t_BDOH
   BDOH [boundary] ⇌ BDOH [cytosol]

24. t_H2S
   H2S [boundary] ⇌ H2S [cytosol]

25. t_Fe2
   Fe2+ [boundary] ⇌ Fe2+ [cytosol]

26. t_fe3
   fe3 [boundary] ⇌ fe3 [cytosol]

27. t_Acetaldehyde
   Acetaldehyde [boundary] ⇌ Acetaldehyde [cytosol]

28. t_Adenosine
   Adenosine [boundary] ⇌ Adenosine [cytosol]

29. t_AMP
   AMP [boundary] ⇌ AMP [cytosol]

30. t_Choline
   Choline [boundary] ⇌ Choline [cytosol]

31. t_Cytidine
   Cytidine [boundary] ⇌ Cytidine [cytosol]

32. t_Cytosine
   Cytosine [boundary] ⇌ Cytosine [cytosol]

33. t_DAlanine
   D-Alanine [boundary] ⇌ D-Alanine [cytosol]

34. t_Deoxyadenosine
   Deoxyadenosine [boundary] ⇌ Deoxyadenosine [cytosol]

35. t_Deoxyguanosine
   Deoxyguanosine [boundary] ⇌ Deoxyguanosine [cytosol]

36. t_Deoxyinosine
   Deoxyinosine [boundary] ⇌ Deoxyinosine [cytosol]

37. t_Deoxyuridine
   Deoxyuridine [boundary] ⇌ Deoxyuridine [cytosol]

38. t_DRibose
   D-Ribose [boundary] ⇌ D-Ribose [cytosol]

39. t_Glycerol
   Glycerol [boundary] ⇌ Glycerol [cytosol]

40. t_GSH
   GSH [boundary] ⇌ GSH [cytosol]

41. t_Guanine
   Guanine [boundary] ⇌ Guanine [cytosol]

42. t_Heme
   Heme [boundary] ⇌ Heme [cytosol]

43. t_Homocysteine
   Homocysteine [boundary] ⇌ Homocysteine [cytosol]

44. t_HYXN
   HYXN [boundary] ⇌ HYXN [cytosol]

45. t_Inosine
   Inosine [boundary] ⇌ Inosine [cytosol]

46. t_LAlanine
   L-Alanine [boundary] ⇌ L-Alanine [cytosol]

47. t_LArginine
   L-Arginine [boundary] ⇌ L-Arginine [cytosol]

48. t_LAsparagine
   L-Asparagine [boundary] ⇌ L-Asparagine [cytosol]

49. t_LAspartate
   L-Aspartate [boundary] ⇌ L-Aspartate [cytosol]

50. t_LCysteine
   L-Cysteine [boundary] ⇌ L-Cysteine [cytosol]

51. t_LGlutamate
   L-Glutamate [boundary] ⇌ L-Glutamate [cytosol]

52. t_LGlutamine
   L-Glutamine [boundary] ⇌ L-Glutamine [cytosol]

53. t_LHistidine
   L-Histidine [boundary] ⇌ L-Histidine [cytosol]

54. t_LIsoleucine
   L-Isoleucine [boundary] ⇌ L-Isoleucine [cytosol]

55. t_LLeucine
   L-Leucine [boundary] ⇌ L-Leucine [cytosol]

56. t_LLysine
   L-Lysine [boundary] ⇌ L-Lysine [cytosol]

57. t_LMethionine
   L-Methionine [boundary] ⇌ L-Methionine [cytosol]

58. t_LPhenylalanine
   L-Phenylalanine [boundary] ⇌ L-Phenylalanine [cytosol]

59. t_LThreonine
   L-Threonine [boundary] ⇌ L-Threonine [cytosol]

60. t_LTryptophan
   L-Tryptophan [boundary] ⇌ L-Tryptophan [cytosol]

61. t_LTyrosine
   L-Tyrosine [boundary] ⇌ L-Tyrosine [cytosol]

62. t_LValine
   L-Valine [boundary] ⇌ L-Valine [cytosol]

63. t_Maltose
   Maltose [boundary] ⇌ Maltose [cytosol]

64. t_Niacin
   Niacin [boundary] ⇌ Niacin [cytosol]

65. t_Ornithine
   Ornithine [boundary] ⇌ Ornithine [cytosol]

66. t_PPi
   PPi [boundary] ⇌ PPi [cytosol]

67. t_Pyridoxol
   Pyridoxol [boundary] ⇌ Pyridoxol [cytosol]

68. t_XAN
   XAN [boundary] ⇌ XAN [cytosol]

69. t_5Deoxyadenosine
   5'-Deoxyadenosine [boundary] ⇌ 5'-Deoxyadenosine [cytosol]

70. t_Acetoacetate
   Acetoacetate [boundary] ⇌ Acetoacetate [cytosol]

71. t_Citrate
   Citrate [boundary] ⇌ Citrate [cytosol]

72. t_CysGly
   Cys-Gly [boundary] ⇌ Cys-Gly [cytosol]

73. t_Glycine
   Glycine [boundary] ⇌ Glycine [cytosol]

74. t_Glycolaldehyde
   Glycolaldehyde [boundary] ⇌ Glycolaldehyde [cytosol]

75. t_LProline
   L-Proline [boundary] ⇌ L-Proline [cytosol]

76. t_Methanol
   Methanol [boundary] ⇌ Methanol [cytosol]

77. t_NAcetylDglucosamine
   N-Acetyl-D-glucosamine [boundary] ⇌ N-Acetyl-D-glucosamine [cytosol]

78. t_PM
   PM [boundary] ⇌ PM [cytosol]

79. t_Putrescine
   Putrescine [boundary] ⇌ Putrescine [cytosol]

80. t_Pyridoxal
   Pyridoxal [boundary] ⇌ Pyridoxal [cytosol]

81. t_Riboflavin
   Riboflavin [boundary] ⇌ Riboflavin [cytosol]

82. t_Sorbitol
   Sorbitol [boundary] ⇌ Sorbitol [cytosol]

83. t_Spermidine
   Spermidine [boundary] ⇌ Spermidine [cytosol]

84. t_Taurine
   Taurine [boundary] ⇌ Taurine [cytosol]

85. t_Thiamin
   Thiamin [boundary] ⇌ Thiamin [cytosol]

86. t_Uracil
   Uracil [boundary] ⇌ Uracil [cytosol]

87. t_Uridine
   Uridine [boundary] ⇌ Uridine [cytosol]

88. t_Mn2+
   Mn2+ [boundary] ⇌ Mn2+ [cytosol]

89. t_Fumarate
   Fumarate [boundary] ⇌ Fumarate [cytosol]

90. t_Adenine
   Adenine [boundary] ⇌ Adenine [cytosol]

91. t_Nicotinamide
   Nicotinamide [boundary] ⇌ Nicotinamide [cytosol]

92. t_Co2+
   Co2+ [boundary] ⇌ Co2+ [cytosol]

93. t_D-Glutamate
   D-Glutamate [boundary] ⇌ D-Glutamate [cytosol]

94. t_Chorismate
   Chorismate [boundary] ⇌ Chorismate [cytosol]

95. t_Folate
   Folate [boundary] ⇌ Folate [cytosol]

96. t_N-Acetyl-D-mannosamine
   N-Acetyl-D-mannosamine [boundary] ⇌ N-Acetyl-D-mannosamine [cytosol]

97. t_Siroheme
   Siroheme [boundary] ⇌ Siroheme [cytosol]

98. t_Menaquinone 7
   Menaquinone 7 [boundary] ⇌ Menaquinone 7 [cytosol]

99. NADH dehydrogenase (menaquinone-7 & 4 protons) (rxn13727), EC 1.6.5.3
   NADH [cytosol] + 5 H+ [cytosol] + Menaquinone 7 [cytosol] → NAD [cytosol] + mql7 [cytosol] + 4 H+ [extracellularC]

100. NADH dehydrogenase (Menaquinone 7 & 2 protons) (rxn12665)
   NADH [cytosol] + 3 H+ [cytosol] + Menaquinone 7 [cytosol] → NAD [cytosol] + mql7 [cytosol] + 2 H+ [extracellularC]

101. t_2-Demethylmenaquinone 8
   2-Demethylmenaquinone 8 [boundary] ⇌ 2-Demethylmenaquinone 8 [cytosol]

102. NADH dehydrogenase (demethylmenaquinone-8 & 3 protons) (periplasm) (rxn08974), EC 1.6.5.3
   NADH [cytosol] + 2-Demethylmenaquinone 8 [cytosol] + H+ [extracellularC] → NAD [cytosol] + 2-Demethylmenaquinol 8 [cytosol]

103. NADH dehydrogenase (demethylmenaquinone-8 & 2.8 protons) (rxn10124), EC 1.6.5.3
   NADH [cytosol] + 3.8 H+ [cytosol] + 2-Demethylmenaquinone 8 [cytosol] → NAD [cytosol] + 2-Demethylmenaquinol 8 [cytosol] + 2.8 H+ [extracellularC]

104. t_Menaquinone 8
   Menaquinone 8 [boundary] ⇌ Menaquinone 8 [cytosol]

105. NADH dehydrogenase (menaquinone-8 & 3 protons) (periplasm) (rxn08973), EC 1.6.5.3
   NADH [cytosol] + 4 H+ [cytosol] + Menaquinone 8 [cytosol] → NAD [cytosol] + Menaquinol 8 [cytosol] + 3 H+ [extracellularC]

106. NADH dehydrogenase (menaquinone-8 & 2 protons) (rxn10123), EC 1.6.5.3
   NADH [cytosol] + 3 H+ [cytosol] + Menaquinone 8 [cytosol] → NAD [cytosol] + Menaquinol 8 [cytosol] + 2 H+ [extracellularC]

107. t_Ubiquinone-8
   Ubiquinone-8 [boundary] ⇌ Ubiquinone-8 [cytosol]

108. t_2-Oxobutyrate
   2-Oxobutyrate [boundary] ⇌ 2-Oxobutyrate [cytosol]

109. t_3MOP
   3MOP [boundary] ⇌ 3MOP [cytosol]

110. t_Neu5Ac
   Neu5Ac [boundary] ⇌ Neu5Ac [cytosol]

111. t_Glycerol-3-phosphate
   Glycerol-3-phosphate [boundary] ⇌ Glycerol-3-phosphate [cytosol]

112. t_H+
   H+ [boundary] ⇌ H+ [cytosol]

113. t_Nicotinamide ribonucleotide
   Nicotinamide ribonucleotide [boundary] ⇌ Nicotinamide ribonucleotide [cytosol]

114. t_PAN
   PAN [boundary] ⇌ PAN [cytosol]

115. t_Pyridoxal phosphate
   Pyridoxal phosphate [boundary] ⇌ Pyridoxal phosphate [cytosol]

116. t_Zn2+
   Zn2+ [boundary] ⇌ Zn2+ [cytosol]

117. t_meso-2,6-Diaminopimelate
   meso-2,6-Diaminopimelate [boundary] ⇌ meso-2,6-Diaminopimelate [cytosol]

118. t_L-Serine
   L-Serine [boundary] ⇌ L-Serine [cytosol]

119. t_D-Fructose
   D-Fructose [boundary] ⇌ D-Fructose [cytosol]

120. t_Oxalate
   Oxalate [boundary] ⇌ Oxalate [cytosol]

121. t_Starch
   Starch [boundary] ⇌ Starch [cytosol]

122. t_octanoate
   octanoate [boundary] ⇌ octanoate [cytosol]

123. t_Amylose
   Amylose [boundary] ⇌ Amylose [cytosol]

124. t_Isovaleric_acid
   Isovaleric acid [boundary] ⇌ Isovaleric acid [cytosol]

125. t_H2O2
   H2O2 [boundary] ⇌ H2O2 [cytosol]

126. NADH dehydrogenase (ubiquinone-8 & 3 protons) (periplasm) (rxn08972), EC 1.6.5.3
   NADH [cytosol] + 4 H+ [cytosol] + Ubiquinone-8 [cytosol] → NAD [cytosol] + Ubiquinol-8 [cytosol] + 3 H+ [extracellularC]

127. NADH:ubiquinone oxidoreductase (rxn06111), EC 1.6.5.3, 1.6.99.3
   QH2 [cytosol] → Q [cytosol] + 2 H+ [extracellularC]

128. NADH dehydrogenase (ubiquinone-8 & 4 protons) (rxn13726), EC 1.6.5.3
   NADH [cytosol] + 5 H+ [cytosol] + Ubiquinone-8 [cytosol] → NAD [cytosol] + Ubiquinol-8 [cytosol] + 4 H+ [extracellularC]

129. NADH dehydrogenase (methylmenaquinone-7 & 4 protons) (rxn13729), EC 1.6.5.3
   NADH [cytosol] + 5 H+ [cytosol] + methylmenaquinone 7 [cytosol] → NAD [cytosol] + methymenaquinol 7 [cytosol] + 4 H+ [extracellularC]

130. NADH dehydrogenase (ubiquinone-8 & 3.5 protons) (rxn10122), EC 1.6.5.3
   NADH [cytosol] + 4.5 H+ [cytosol] + Ubiquinone-8 [cytosol] → NAD [cytosol] + Ubiquinol-8 [cytosol] + 3.5 H+ [extracellularC]

131. t_Sulfite
   Sulfite [boundary] ⇌ Sulfite [cytosol]

132. t_Nitrogen
   N2 [boundary] ⇌ N2 [cytosol]